Pyruvate metabolism in Kytococcus sedentarius 262 KSED
Subsystem of AGORA2 Kytococcus sedentarius 262 KSED, a genome-scale metabolic model of Kytococcus sedentarius 262 KSED, version 2.01. It holds 13 reactions and 16 genes.
Reactions are grouped by the subsystem they have in other AGORA2 strains.

- CO2 + NADH + Succinyl-CoA => 2-Oxoglutarate + CoA + NAD+ in the cytoplasm. 2-Oxogluterate synthase (EC 1.2.4.2, 1.8.1.4, 2.3.1.61), encoded by Kytococcus_sedentarius_262_KSED__.RAST.CDS.141 or Kytococcus_sedentarius_262_KSED__.RAST.CDS.141. MetaNetX MNXR595.
- D-Glyceraldehyde + H+ + NADH <=> Glycerol + NAD+ in the cytoplasm. alcohol dehydrogenase (glycerol) (EC 1.1.1.1), encoded by Kytococcus_sedentarius_262_KSED__.RAST.CDS.1822 or Kytococcus_sedentarius_262_KSED__.RAST.CDS.895. MetaNetX MNXR68334.
- glycerone + Phosphoenolpyruvate => Dihydroxyacetone phosphate + Pyruvate in the cytoplasm. Dihydroxyacetone phosphotransferase (EC 2.7.1.121), encoded by Kytococcus_sedentarius_262_KSED__.RAST.CDS.1164 or Kytococcus_sedentarius_262_KSED__.RAST.CDS.1164 or Kytococcus_sedentarius_262_KSED__.RAST.CDS.1163 or Kytococcus_sedentarius_262_KSED__.RAST.CDS.1164 or Kytococcus_sedentarius_262_KSED__.RAST.CDS.1162. MetaNetX MNXR1539.
- CoA + Pyruvate => Acetyl-CoA + Formate in the cytoplasm. pyruvate formate lyase (EC 2.3.1.54), encoded by Kytococcus_sedentarius_262_KSED__.RAST.CDS.1883 or Kytococcus_sedentarius_262_KSED__.RAST.CDS.1884 or Kytococcus_sedentarius_262_KSED__.RAST.CDS.1882. MetaNetX MNXR4175.
- Acetyl-CoA + Carboxybiotin-carboxyl-carrier protein => Holocarboxylase (biotin covalent bound to Lys residue of apoC) + Malonyl-CoA in the cytoplasm. Acetyl-CoA:carbon-dioxide ligase (ADP-forming) (EC 6.4.1.2), encoded by Kytococcus_sedentarius_262_KSED__.RAST.CDS.416 and Kytococcus_sedentarius_262_KSED__.RAST.CDS.416. MetaNetX MNXR48676.
- Acetyl-CoA + phosphate <=> Acetyl phosphate + CoA in the cytoplasm. phosphotransacetylase (EC 2.3.1.8), encoded by Kytococcus_sedentarius_262_KSED__.RAST.CDS.1439. MetaNetX MNXR4502.
- Acetate + ATP <=> Acetyl phosphate + ADP in the cytoplasm. acetate kinase (EC 2.7.2.1), encoded by Kytococcus_sedentarius_262_KSED__.RAST.CDS.1440. MetaNetX MNXR390.
- H2O + Pyruvate + Ubiquinone-8 => Acetate + CO2 + Ubiquinol-8 in the cytoplasm. pyruvate oxidase (EC 1.2.2.2), encoded by Kytococcus_sedentarius_262_KSED__.RAST.CDS.1339. MetaNetX MNXR55841.
- H2O + (R)-S-lactoylglutathionate(1-) => Reduced glutathione + H+ + D-lactate in the cytoplasm. Hydroxyacylglutathione Hydrolase (EC 3.1.2.6), encoded by Kytococcus_sedentarius_262_KSED__.RAST.CDS.382. Rhea 25248; KEGG R01736; MetaNetX MNXR100353.
- 2 Ferricytochrome c + L-lactate => 2 Ferrocytochrome C + 2 H+ + Pyruvate in the cytoplasm. L-Lactate dehydrogenase, irreversible, encoded by Kytococcus_sedentarius_262_KSED__.RAST.CDS.1745.
- L-lactate + Ubiquinone-8 => Pyruvate + Ubiquinol-8 in the cytoplasm. L-Lactate dehydrogenase (ubiquinone) (EC 1.1.2.3), encoded by Kytococcus_sedentarius_262_KSED__.RAST.CDS.1745. MetaNetX MNXR55668.
- L-lactate + Menaquinone 8 => Menaquinol 8 + Pyruvate in the cytoplasm. L-Lactate dehydrogenase (menaquinone) (EC 1.1.2.3), encoded by Kytococcus_sedentarius_262_KSED__.RAST.CDS.1745. MetaNetX MNXR69304.
- L-malate + NADP+ => CO2 + NADPH + Pyruvate in the cytoplasm. Malic Enzyme (NADP) (EC 1.1.1.40), encoded by Kytococcus_sedentarius_262_KSED__.RAST.CDS.1245. Rhea 18256; KEGG R00216; MetaNetX MNXR101443.

Genes: Kytococcus_sedentarius_262_KSED__.RAST.CDS.416, Kytococcus_sedentarius_262_KSED__.RAST.CDS.1440, Kytococcus_sedentarius_262_KSED__.RAST.CDS.141, Kytococcus_sedentarius_262_KSED__.RAST.CDS.1822, Kytococcus_sedentarius_262_KSED__.RAST.CDS.895, Kytococcus_sedentarius_262_KSED__.RAST.CDS.1164, Kytococcus_sedentarius_262_KSED__.RAST.CDS.1163, Kytococcus_sedentarius_262_KSED__.RAST.CDS.1162, Kytococcus_sedentarius_262_KSED__.RAST.CDS.382, Kytococcus_sedentarius_262_KSED__.RAST.CDS.1745, Kytococcus_sedentarius_262_KSED__.RAST.CDS.1245, Kytococcus_sedentarius_262_KSED__.RAST.CDS.1883, Kytococcus_sedentarius_262_KSED__.RAST.CDS.1884, Kytococcus_sedentarius_262_KSED__.RAST.CDS.1882, Kytococcus_sedentarius_262_KSED__.RAST.CDS.1339, Kytococcus_sedentarius_262_KSED__.RAST.CDS.1439